Organism: Rattus norvegicus (translated from human by orthology)
Modification: polyubiquitination

Substrates and sites (the sources may list a subunit or partner of the modifying enzyme):
1. Lpcat1: Lys221 [SIGNOR; PMID 21068446]
2. Nlrp3: Lys689 [SIGNOR; PMID 26037928]

Enzyme: Cul1